A KEGG organism pathway
Organism: Scardovia inopinata (Prokaryotes > Bacteria > Actinomycetota > Scardovia)
Genes are placed on KEGG's reference pathway by orthology. The organism may not use every step.

Reaction sequence 1:
(1) L-Glutamine => Carbamoyl phosphate. 2 ATP + L-Glutamine + HCO3- + H2O <=> 2 ADP + Orthophosphate + L-Glutamate + Carbamoyl phosphate (R00575, EC 6.3.5.5). Catalysed by carbamoyl-phosphate synthase large subunit: SCIP_0737; carbamoyl-phosphate synthase small subunit: SCIP_0738.
(2) Carbamoyl phosphate => N-Carbamoyl-L-aspartate. Carbamoyl phosphate + L-Aspartate <=> Orthophosphate + N-Carbamoyl-L-aspartate (R01397, EC 2.1.3.2). Catalysed by aspartate carbamoyltransferase catalytic subunit: SCIP_0646; aspartate carbamoyltransferase regulatory subunit: SCIP_0647.
(3) N-Carbamoyl-L-aspartate <=> (S)-Dihydroorotate. (S)-Dihydroorotate + H2O <=> N-Carbamoyl-L-aspartate (R01993, EC 3.5.2.3). Catalysed by dihydroorotase: SCIP_0648.
(4) (S)-Dihydroorotate <=> Orotate. (S)-Dihydroorotate + Quinone <=> Orotate + Hydroquinone (R01868, EC 1.3.5.2). Catalysed by dihydroorotate dehydrogenase: SCIP_1083. Alternatively: (S)-Dihydroorotate + NAD+ <=> Orotate + H+ + NADH (R01869, EC 1.3.1.14). Catalysed by dihydroorotate dehydrogenase electron transfer subunit: SCIP_0650; dihydroorotate dehydrogenase (NAD+) catalytic subunit: SCIP_0651.
(5) Orotate + 5-Phospho-alpha-D-ribose 1-diphosphate <=> Orotidine 5'-phosphate. Orotidine 5'-phosphate + Diphosphate <=> Orotate + 5-Phospho-alpha-D-ribose 1-diphosphate (R01870, EC 2.4.2.10). Catalysed by orotate phosphoribosyltransferase: SCIP_0652.
(6) Orotidine 5'-phosphate => UMP. Orotidine 5'-phosphate <=> UMP + CO2 (R00965, EC 4.1.1.23). Catalysed by orotidine-5'-phosphate decarboxylase: SCIP_0289, SCIP_0649.

Reaction sequence 2 (genes listed for only part of it):
(1) UMP <=> UDP. ATP + UMP <=> ADP + UDP (R00158, EC 2.7.4.22). Catalysed by uridylate kinase: SCIP_0715.
(2) UDP <=> UTP. Reaction R00156. No gene is listed for this step.
(3) UTP => CTP. ATP + UTP + Ammonia <=> ADP + Orthophosphate + CTP (R00571, EC 6.3.4.2). Catalysed by CTP synthase: SCIP_0599. Alternatively: ATP + UTP + L-Glutamine + H2O <=> ADP + Orthophosphate + CTP + L-Glutamate (R00573, EC 6.3.4.2). Catalysed by CTP synthase: SCIP_0599.
(4) CTP <=> CDP. Reaction R00570. No gene is listed for this step.

Reaction sequence 3 (genes listed for only part of it):
(1) UDP => dUDP. Reaction R02018. No gene is listed for this step.
(2) dUDP <=> dUTP. Reaction R02331. No gene is listed for this step.
(3) dUTP => dUMP. dUTP + H2O <=> dUMP + Diphosphate (R02100, EC 3.6.1.23). Catalysed by dUTP diphosphatase: SCIP_0752.
(4) dUMP => dTMP. dUMP + 5,10-Methylenetetrahydrofolate <=> Dihydrofolate + dTMP (R02101, EC 2.1.1.45). Catalysed by thymidylate synthase: SCIP_0410.
(5) dTMP => dTDP. ATP + dTMP <=> ADP + dTDP (R02094, EC 2.7.4.9). Catalysed by dTMP kinase: SCIP_1292.
(6) dTDP <=> dTTP. Reaction R02093. No gene is listed for this step.

Further reactions:
  Uracil => UMP. UMP + Diphosphate <=> Uracil + 5-Phospho-alpha-D-ribose 1-diphosphate (R00966, EC 2.4.2.9). Catalysed by uracil phosphoribosyltransferase: SCIP_0050.
  Uridine => Uracil. Uridine + H2O <=> Uracil + D-Ribose (R01080, EC 3.2.2.3). Catalysed by inosine/uridine nucleosidase: SCIP_0944.
  dUMP => dUDP. ATP + dUMP <=> ADP + dUDP (R02098, EC 2.7.4.9). Catalysed by dTMP kinase: SCIP_1292.
  Deoxyuridine => dUMP. ATP + Deoxyuridine <=> ADP + dUMP (R02099, EC 2.7.1.21). Catalysed by thymidine kinase: SCIP_0393.
  Thymidine => dTMP. ATP + Thymidine <=> ADP + dTMP (R01567, EC 2.7.1.21). Catalysed by thymidine kinase: SCIP_0393.
  dTTP => dTMP. dTTP + H2O <=> dTMP + Diphosphate (R11323, EC 3.6.1.-). Catalysed by nucleoside triphosphate pyrophosphatase: SCIP_1281.
  UTP => UMP. UTP + H2O <=> UMP + Diphosphate (R00662, EC 3.6.1.-). Catalysed by nucleoside triphosphate pyrophosphatase: SCIP_1281.
  UTP => dUTP. UTP + Formate <=> dUTP + CO2 + H2O (R11635, EC 1.1.98.6). Catalysed by ribonucleoside-triphosphate reductase (formate): SCIP_0149.
  CTP => CMP. CTP + H2O <=> CMP + Diphosphate (R00515, EC 3.6.1.-). Catalysed by nucleoside triphosphate pyrophosphatase: SCIP_1281.
  dCTP => dUTP. dCTP + H2O <=> dUTP + Ammonia (R02325, EC 3.5.4.13). Catalysed by dCTP deaminase: SCIP_0031.
  CTP => dCTP. CTP + Formate <=> dCTP + CO2 + H2O (R11636, EC 1.1.98.6). Catalysed by ribonucleoside-triphosphate reductase (formate): SCIP_0149.

This pathway is Pyrimidine metabolism - Scardovia inopinata.
KEGG pathway sij00240
Class: Metabolism > Nucleotide metabolism

Modules complete in this genome:
  De novo pyrimidine biosynthesis, glutamine (+ PRPP) => UMP (M00051)
